Coenzyme metabolism > tetrahydrofolate metabolism > pterin biosynthesis > dihydroneopterin aldolase
Asparagus officinalis, MapMan bin assignment (PLAZA 5.0)

Identifier: 7.5.2.3
Parent bin: Coenzyme metabolism > tetrahydrofolate metabolism > pterin biosynthesis

Genes assigned to this bin (1):
- evm.TU.AsparagusV1_05.1833.V1.1
